Tetrahydrofolate biosynthesis in Neomesorhizobium albiziae

Class: Cofactor biosynthesis. Proteins placed by automatic annotation (unreviewed entries).

Sub-pathway: 7,8-dihydrofolate from 2-amino-4-hydroxy-6-hydroxymethyl-7,8-dihydropteridine diphosphate and 4-aminobenzoate
Step 1 of 2: dihydropteroate synthase (EC 2.5.1.15). Genes: SAMN04488498_10590 (A0A1I3YQ01)
  (7,8-dihydropterin-6-yl)methyl diphosphate + 4-aminobenzoate = 7,8-dihydropteroate + diphosphate [RHEA:19949]
Step 2 of 2: tetrahydrofolate synthase (EC 6.3.2.17). Genes: SAMN04488498_11038 (A0A1I4BBV9)
  (6S)-5,6,7,8-tetrahydrofolyl-(gamma-L-Glu)(n) + L-glutamate + ATP = (6S)-5,6,7,8-tetrahydrofolyl-(gamma-L-Glu)(n+1) + ADP + phosphate + H(+) [RHEA:10580]

Sub-pathway: 5,6,7,8-tetrahydrofolate from 7,8-dihydrofolate
Step 1 of 1: dihydrofolate reductase (EC 1.5.1.3). Genes: SAMN04488498_101328 (A0A1I3VAB2)
  (6S)-5,6,7,8-tetrahydrofolate + NADP(+) = 7,8-dihydrofolate + NADPH + H(+) [RHEA:15009]

Not placed at a step:
Other members. Genes: SAMN04488498_10591 (A0A1I3YQ13)
